# External stimuli response > toxic compounds > heavy metal > metallothionein

Organism: Gossypium hirsutum
Source: MapMan bin assignment (PLAZA 5.0)

Genes assigned to this bin (24):
Gohir.A01G063800, Gohir.D01G011700, Gohir.A01G222400, Gohir.D13G229100, Gohir.A04G030100, Gohir.D04G152500, Gohir.D01G050200, Gohir.D11G297700, Gohir.A04G029916, Gohir.A13G224300, Gohir.D11G345700, Gohir.D05G356700, Gohir.A04G082400, Gohir.A04G112024, Gohir.D05G356800, Gohir.D13G229300, Gohir.D05G355800, Gohir.D05G356200, Gohir.D04G121400, Gohir.A11G326800, Gohir.A04G030300, Gohir.A11G284800, Gohir.D13G229000, Gohir.D01G211900

Identifier: 26.7.1.1
Parent bin: External stimuli response > toxic compounds > heavy metal
